SapurV1A.0118s0260 targets
Salix purpurea, PlantRegMap

Method: promoter scan with the factor's binding motif, no further support

Genes with the motif in their promoter (404):
SapurV1A.0001s1140, SapurV1A.0001s2020, SapurV1A.0002s0220, SapurV1A.0004s0780, SapurV1A.0005s0830, SapurV1A.0005s1240, SapurV1A.0007s1120, SapurV1A.0008s0770, SapurV1A.0011s0150, SapurV1A.0011s0670, SapurV1A.0012s0780, SapurV1A.0012s0900, SapurV1A.0013s0680, SapurV1A.0013s0790, SapurV1A.0014s0220, SapurV1A.0014s0680, SapurV1A.0014s1210, SapurV1A.0015s0700, SapurV1A.0016s0910, SapurV1A.0017s0800, SapurV1A.0018s0270, SapurV1A.0018s0910, SapurV1A.0019s0930, SapurV1A.0022s0220, SapurV1A.0023s0290,
SapurV1A.0023s0620, SapurV1A.0025s0170, SapurV1A.0025s0230, SapurV1A.0025s0540, SapurV1A.0028s0210, SapurV1A.0033s0170, SapurV1A.0035s0410, SapurV1A.0035s0420, SapurV1A.0036s1280, SapurV1A.0037s0060, SapurV1A.0040s0490, SapurV1A.0041s0550, SapurV1A.0043s0490, SapurV1A.0044s0280, SapurV1A.0046s0180, SapurV1A.0047s0390, SapurV1A.0048s0570, SapurV1A.0049s0300, SapurV1A.0050s0210, SapurV1A.0054s0520, SapurV1A.0055s0010, SapurV1A.0055s0080, SapurV1A.0056s0010, SapurV1A.0057s0280, SapurV1A.0059s0300,
SapurV1A.0059s0660, SapurV1A.0061s0280, SapurV1A.0065s0700, SapurV1A.0066s0010, SapurV1A.0068s0030, SapurV1A.0072s0320, SapurV1A.0072s0580, SapurV1A.0077s0340, SapurV1A.0078s0430, SapurV1A.0079s0580, SapurV1A.0081s0230, SapurV1A.0085s0340, SapurV1A.0086s0050, SapurV1A.0086s0620, SapurV1A.0093s0060, SapurV1A.0094s0470, SapurV1A.0095s0360, SapurV1A.0098s0420, SapurV1A.0100s0150, SapurV1A.0105s0140, SapurV1A.0105s0270, SapurV1A.0106s0350, SapurV1A.0111s0320, SapurV1A.0112s0180, SapurV1A.0114s0280,
SapurV1A.0117s0020, SapurV1A.0120s0110, SapurV1A.0122s0090, SapurV1A.0122s0400, SapurV1A.0122s0450, SapurV1A.0123s0100, SapurV1A.0124s0390, SapurV1A.0125s0500, SapurV1A.0128s0240, SapurV1A.0130s0470, SapurV1A.0130s0520, SapurV1A.0135s0050, SapurV1A.0136s0270, SapurV1A.0136s0520, SapurV1A.0142s0100, SapurV1A.0142s0110, SapurV1A.0143s0210, SapurV1A.0145s0040, SapurV1A.0147s0180, SapurV1A.0150s0140, SapurV1A.0153s0040, SapurV1A.0154s0020, SapurV1A.0156s0090, SapurV1A.0167s0190, SapurV1A.0170s0110,
SapurV1A.0171s0370, SapurV1A.0171s0400, SapurV1A.0172s0260, SapurV1A.0174s0130, SapurV1A.0174s0220, SapurV1A.0176s0290, SapurV1A.0179s0090, SapurV1A.0181s0270, SapurV1A.0183s0240, SapurV1A.0186s0470, SapurV1A.0191s0150, SapurV1A.0192s0020, SapurV1A.0198s0450, SapurV1A.0198s0460, SapurV1A.0205s0220, SapurV1A.0206s0150, SapurV1A.0206s0180, SapurV1A.0208s0200, SapurV1A.0210s0250, SapurV1A.0215s0180, SapurV1A.0215s0390, SapurV1A.0217s0090, SapurV1A.0220s0360, SapurV1A.0225s0010, SapurV1A.0231s0210,
SapurV1A.0236s0240, SapurV1A.0248s0080, SapurV1A.0250s0320, SapurV1A.0251s0210, SapurV1A.0252s0010, SapurV1A.0254s0080, SapurV1A.0258s0220, SapurV1A.0259s0140, SapurV1A.0262s0270, SapurV1A.0263s0260, SapurV1A.0263s0320, SapurV1A.0264s0010, SapurV1A.0264s0070, SapurV1A.0266s0550, SapurV1A.0267s0280, SapurV1A.0267s0410, SapurV1A.0268s0200, SapurV1A.0270s0160, SapurV1A.0270s0170, SapurV1A.0270s0180, SapurV1A.0276s0050, SapurV1A.0276s0070, SapurV1A.0278s0070, SapurV1A.0279s0140, SapurV1A.0280s0280,
SapurV1A.0285s0250, SapurV1A.0305s0120, SapurV1A.0307s0150, SapurV1A.0311s0230, SapurV1A.0313s0120, SapurV1A.0316s0150, SapurV1A.0320s0010, SapurV1A.0322s0230, SapurV1A.0324s0170, SapurV1A.0324s0270, SapurV1A.0326s0100, SapurV1A.0329s0050, SapurV1A.0333s0220, SapurV1A.0345s0070, SapurV1A.0346s0080, SapurV1A.0346s0180, SapurV1A.0348s0300, SapurV1A.0352s0280, SapurV1A.0354s0240, SapurV1A.0356s0150, SapurV1A.0368s0320, SapurV1A.0369s0070, SapurV1A.0369s0160, SapurV1A.0371s0050, SapurV1A.0374s0240,
SapurV1A.0376s0110, SapurV1A.0378s0170, SapurV1A.0379s0290, SapurV1A.0387s0220, SapurV1A.0388s0110, SapurV1A.0391s0080, SapurV1A.0393s0060, SapurV1A.0394s0130, SapurV1A.0405s0180, SapurV1A.0406s0220, SapurV1A.0419s0220, SapurV1A.0424s0170, SapurV1A.0430s0090, SapurV1A.0440s0020, SapurV1A.0452s0140, SapurV1A.0452s0170, SapurV1A.0452s0250, SapurV1A.0460s0050, SapurV1A.0462s0130, SapurV1A.0464s0030, SapurV1A.0504s0060, SapurV1A.0507s0010, SapurV1A.0511s0030, SapurV1A.0511s0140, SapurV1A.0518s0070,
SapurV1A.0520s0090, SapurV1A.0527s0260, SapurV1A.0529s0200, SapurV1A.0534s0110, SapurV1A.0534s0200, SapurV1A.0543s0100, SapurV1A.0548s0080, SapurV1A.0550s0110, SapurV1A.0551s0030, SapurV1A.0554s0070, SapurV1A.0557s0030, SapurV1A.0560s0050, SapurV1A.0561s0300, SapurV1A.0574s0200, SapurV1A.0584s0050, SapurV1A.0586s0180, SapurV1A.0611s0030, SapurV1A.0613s0150, SapurV1A.0615s0120, SapurV1A.0619s0070, SapurV1A.0622s0070, SapurV1A.0629s0130, SapurV1A.0635s0040, SapurV1A.0641s0050, SapurV1A.0649s0050,
SapurV1A.0658s0030, SapurV1A.0660s0090, SapurV1A.0668s0090, SapurV1A.0675s0110, SapurV1A.0678s0150, SapurV1A.0680s0040, SapurV1A.0682s0110, SapurV1A.0685s0020, SapurV1A.0694s0070, SapurV1A.0704s0060, SapurV1A.0707s0110, SapurV1A.0708s0040, SapurV1A.0709s0060, SapurV1A.0709s0170, SapurV1A.0719s0040, SapurV1A.0720s0080, SapurV1A.0720s0090, SapurV1A.0720s0100, SapurV1A.0722s0150, SapurV1A.0726s0020, SapurV1A.0755s0020, SapurV1A.0757s0180, SapurV1A.0766s0050, SapurV1A.0772s0160, SapurV1A.0775s0010,
SapurV1A.0775s0120, SapurV1A.0775s0200, SapurV1A.0775s0220, SapurV1A.0777s0070, SapurV1A.0779s0070, SapurV1A.0779s0120, SapurV1A.0781s0110, SapurV1A.0783s0170, SapurV1A.0784s0100, SapurV1A.0790s0090, SapurV1A.0791s0090, SapurV1A.0799s0110, SapurV1A.0802s0190, SapurV1A.0806s0060, SapurV1A.0815s0080, SapurV1A.0822s0100, SapurV1A.0826s0070, SapurV1A.0843s0070, SapurV1A.0865s0140, SapurV1A.0868s0040, SapurV1A.0885s0090, SapurV1A.0888s0150, SapurV1A.0893s0050, SapurV1A.0894s0110, SapurV1A.0916s0030,
SapurV1A.0916s0040, SapurV1A.0924s0110, SapurV1A.0947s0090, SapurV1A.0954s0070, SapurV1A.0974s0080, SapurV1A.0974s0140, SapurV1A.0976s0170, SapurV1A.0997s0110, SapurV1A.1051s0030, SapurV1A.1055s0020, SapurV1A.1055s0030, SapurV1A.1057s0040, SapurV1A.1060s0040, SapurV1A.1068s0090, SapurV1A.1069s0020, SapurV1A.1080s0070, SapurV1A.1084s0060, SapurV1A.1088s0040, SapurV1A.1114s0060, SapurV1A.1116s0060, SapurV1A.1124s0120, SapurV1A.1128s0110, SapurV1A.1129s0040, SapurV1A.1134s0120, SapurV1A.1139s0020,
SapurV1A.1145s0060, SapurV1A.1150s0170, SapurV1A.1165s0050, SapurV1A.1171s0070, SapurV1A.1186s0060, SapurV1A.1187s0060, SapurV1A.1200s0140, SapurV1A.1207s0090, SapurV1A.1224s0060, SapurV1A.1253s0080, SapurV1A.1258s0090, SapurV1A.1263s0050, SapurV1A.1265s0040, SapurV1A.1288s0010, SapurV1A.1304s0010, SapurV1A.1347s0030, SapurV1A.1356s0010, SapurV1A.1361s0040, SapurV1A.1370s0040, SapurV1A.1376s0030, SapurV1A.1418s0040, SapurV1A.1425s0020, SapurV1A.1437s0010, SapurV1A.1438s0030, SapurV1A.1453s0020,
SapurV1A.1473s0020, SapurV1A.1475s0020, SapurV1A.1495s0040, SapurV1A.1499s0070, SapurV1A.1521s0040, SapurV1A.1532s0070, SapurV1A.1575s0030, SapurV1A.1579s0030, SapurV1A.1586s0010, SapurV1A.1615s0020, SapurV1A.1646s0040, SapurV1A.1714s0030, SapurV1A.1729s0060, SapurV1A.1729s0080, SapurV1A.1733s0030, SapurV1A.1785s0020, SapurV1A.1813s0010, SapurV1A.1851s0040, SapurV1A.1854s0010, SapurV1A.1862s0020, SapurV1A.1866s0010, SapurV1A.1877s0020, SapurV1A.1897s0040, SapurV1A.1906s0020, SapurV1A.1928s0030,
SapurV1A.1944s0020, SapurV1A.2008s0020, SapurV1A.2044s0030, SapurV1A.2121s0020, SapurV1A.2129s0020, SapurV1A.2194s0010, SapurV1A.2217s0040, SapurV1A.2262s0010, SapurV1A.2368s0010, SapurV1A.2403s0010, SapurV1A.2403s0020, SapurV1A.2438s0010, SapurV1A.2439s0020, SapurV1A.2482s0010, SapurV1A.2567s0010, SapurV1A.2622s0030, SapurV1A.2632s0020, SapurV1A.2727s0010, SapurV1A.2748s0010, SapurV1A.2762s0030, SapurV1A.2845s0010, SapurV1A.2877s0010, SapurV1A.2952s0030, SapurV1A.3144s0010, SapurV1A.3154s0010,
SapurV1A.3198s0010, SapurV1A.3202s0010, SapurV1A.3225s0010, SapurV1A.3234s0010, SapurV1A.3241s0010, SapurV1A.3295s0030, SapurV1A.3301s0010, SapurV1A.3467s0020, SapurV1A.3571s0010, SapurV1A.3641s0010, SapurV1A.3675s0030, SapurV1A.3696s0010, SapurV1A.3877s0010, SapurV1A.3941s0010, SapurV1A.3941s0020, SapurV1A.3945s0020, SapurV1A.4389s0010, SapurV1A.4404s0010, SapurV1A.4479s0010, SapurV1A.4539s0010, SapurV1A.4675s0010, SapurV1A.4698s0010, SapurV1A.4741s0020, SapurV1A.5020s0010, SapurV1A.5911s0010,
SapurV1A.6043s0010, SapurV1A.6044s0010, SapurV1A.6247s0010, SapurV1A.8329s0010
